Organism: Actinidia chinensis
Source: PlantRegMap
Method: promoter scan with the factor's binding motif, no further support

Genes with the motif in their promoter (385):
Achn000391, Achn002601, Achn002611, Achn002641, Achn003871, Achn004141, Achn005371, Achn005551, Achn008031, Achn008301, Achn008311, Achn009481, Achn011191, Achn012141, Achn012421, Achn013931, Achn014231, Achn014661, Achn014701, Achn015251, Achn015801, Achn015831, Achn016151, Achn016761, Achn017211,
Achn018521, Achn021291, Achn022401, Achn027991, Achn028061, Achn028331, Achn028391, Achn029461, Achn030061, Achn030641, Achn031011, Achn031041, Achn032151, Achn034541, Achn035491, Achn035861, Achn035891, Achn037381, Achn038041, Achn040641, Achn043161, Achn046001, Achn046641, Achn050881, Achn051721,
Achn052311, Achn053401, Achn054351, Achn054481, Achn054601, Achn056271, Achn057231, Achn058141, Achn058411, Achn058921, Achn059021, Achn059131, Achn061111, Achn062791, Achn063001, Achn063681, Achn063861, Achn064281, Achn064431, Achn064491, Achn064651, Achn065821, Achn065981, Achn066001, Achn068501,
Achn069261, Achn072531, Achn072901, Achn074531, Achn075231, Achn078111, Achn079421, Achn082551, Achn082821, Achn083481, Achn083821, Achn083971, Achn085171, Achn085191, Achn086021, Achn086461, Achn087761, Achn088251, Achn088461, Achn089741, Achn089961, Achn090441, Achn090861, Achn093871, Achn094491,
Achn095751, Achn096361, Achn096511, Achn096921, Achn097781, Achn097791, Achn098551, Achn098701, Achn099431, Achn100151, Achn100161, Achn102361, Achn102671, Achn105731, Achn106111, Achn107361, Achn107401, Achn108241, Achn108961, Achn109401, Achn109451, Achn109521, Achn112311, Achn112441, Achn114281,
Achn116081, Achn119171, Achn122001, Achn124581, Achn126381, Achn128481, Achn128541, Achn129801, Achn131241, Achn132821, Achn135291, Achn138511, Achn139701, Achn142531, Achn143941, Achn144221, Achn145471, Achn145501, Achn147241, Achn147771, Achn148191, Achn148251, Achn148401, Achn150051, Achn151701,
Achn152221, Achn152281, Achn152391, Achn153641, Achn155641, Achn157401, Achn158261, Achn159731, Achn161271, Achn161781, Achn162151, Achn162921, Achn163051, Achn164171, Achn166221, Achn166501, Achn167261, Achn168171, Achn168861, Achn172201, Achn174681, Achn175281, Achn176271, Achn176721, Achn177141,
Achn177751, Achn178221, Achn180681, Achn181211, Achn181661, Achn182841, Achn183321, Achn183431, Achn185641, Achn185791, Achn185841, Achn186251, Achn186521, Achn187801, Achn187951, Achn188191, Achn192551, Achn192911, Achn193421, Achn194371, Achn195581, Achn195601, Achn196091, Achn196361, Achn197211,
Achn197611, Achn197861, Achn197951, Achn200141, Achn203551, Achn206811, Achn208641, Achn209261, Achn209421, Achn210221, Achn210661, Achn211461, Achn214011, Achn216941, Achn218991, Achn219291, Achn219641, Achn220741, Achn221021, Achn223281, Achn223861, Achn224261, Achn224891, Achn227271, Achn228831,
Achn229791, Achn231571, Achn233381, Achn234351, Achn235961, Achn239191, Achn239761, Achn240951, Achn241941, Achn244841, Achn244961, Achn245741, Achn246161, Achn249661, Achn249761, Achn249821, Achn249981, Achn250191, Achn250951, Achn251351, Achn251721, Achn252121, Achn252841, Achn254551, Achn255931,
Achn257921, Achn258021, Achn259241, Achn259471, Achn260401, Achn262471, Achn262511, Achn264361, Achn264751, Achn266601, Achn267061, Achn267301, Achn267461, Achn267861, Achn267871, Achn268061, Achn269801, Achn270101, Achn270711, Achn270851, Achn271261, Achn271941, Achn273681, Achn275291, Achn276121,
Achn276431, Achn277041, Achn278071, Achn278151, Achn278811, Achn281061, Achn281471, Achn281631, Achn282301, Achn283381, Achn286121, Achn289451, Achn289951, Achn290491, Achn291231, Achn293861, Achn294371, Achn295971, Achn296521, Achn298431, Achn299021, Achn300551, Achn301261, Achn302491, Achn302811,
Achn305141, Achn307711, Achn307741, Achn307941, Achn308721, Achn308791, Achn309031, Achn309391, Achn312821, Achn313131, Achn317201, Achn317971, Achn318961, Achn319141, Achn320721, Achn321621, Achn322521, Achn323291, Achn323681, Achn323821, Achn323971, Achn325111, Achn326031, Achn327081, Achn327581,
Achn328041, Achn330181, Achn330951, Achn331611, Achn331621, Achn332381, Achn335631, Achn336491, Achn337641, Achn337881, Achn337921, Achn338941, Achn341291, Achn341351, Achn341571, Achn342081, Achn342111, Achn344261, Achn344821, Achn345051, Achn350811, Achn351451, Achn354281, Achn355851, Achn355861,
Achn356151, Achn356791, Achn357801, Achn358311, Achn358571, Achn358671, Achn359341, Achn360411, Achn360451, Achn360921, Achn362781, Achn362841, Achn363671, Achn363811, Achn364021, Achn364881, Achn366241, Achn366551, Achn367241, Achn367831, Achn369681, Achn369981, Achn370061, Achn370981, Achn371251,
Achn372971, Achn375891, Achn377381, Achn377661, Achn379311, Achn381701, Achn381851, Achn385541, Achn386141, Achn389001

Regulon: Achn062591 targets
